Organism: Rattus norvegicus (translated from human by orthology)
Evidence: text mining, prediction, high-throughput screens or automatic expansion of pathway diagrams; not curated as such by hand

Text-mined or predicted regulation:
- Transcription factors without a cited paper, each regulates transcription of [this gene product]: A0A8I5ZMQ8, E2f4, Egr1, Fos, Mitf, Tfap2c [PAZAR, DoRothEA confidence D]

Target: Habp4
Identifier: A1L1K8
Protein name: Intracellular hyaluronan-binding protein 4